Porphyrin metabolism - Nosocomiicoccus massiliensis
KEGG pathway nmy00860
Organism: Nosocomiicoccus massiliensis (Prokaryotes > Bacteria > Bacilli > Nosocomiicoccus)
Genes are placed on KEGG's reference pathway by orthology. The organism may not use every step.
Class: Metabolism > Metabolism of cofactors and vitamins

Porphyrins are a group of chemical compounds with the backbone ring structure consisting of four linked pyrrole units. Metal complexes of porphyrins, as well as those of corrinoids with the one-carbon shorter ring structure, play important biological roles. They include iron-containing heme, magnesium-containing chlorophyll, nickel-containing coenzyme F430 and cobalt-containing cobamide (such as vitamin B12 coenzyme) as shown in this map.

## Heme biosynthesis, bacteria, glutamyl-tRNA => coproporphyrin III => heme (module M00926, complete in this genome)
Step 1: L-Glutamyl-tRNA(Glu) => (S)-4-Amino-5-oxopentanoate. L-Glutamyl-tRNA(Glu) + NADPH + H+ <=> (S)-4-Amino-5-oxopentanoate + tRNA(Glu) + NADP+ (R04109, EC 1.2.1.70). Catalysed by glutamyl-tRNA reductase: hemA (CJ229_002410).
Step 2: (S)-4-Amino-5-oxopentanoate => 5-Aminolevulinate. 5-Aminolevulinate <=> (S)-4-Amino-5-oxopentanoate (R02272, EC 5.4.3.8). Catalysed by glutamate-1-semialdehyde 2,1-aminomutase: hemL (CJ229_002390), CJ229_003750.
Step 3: 5-Aminolevulinate => Porphobilinogen. 2 5-Aminolevulinate <=> Porphobilinogen + 2 H2O (R00036, EC 4.2.1.24). Catalysed by porphobilinogen synthase: hemB (CJ229_002395).
Step 4: Porphobilinogen => Hydroxymethylbilane. 4 Porphobilinogen + H2O <=> Hydroxymethylbilane + 4 Ammonia (R00084, EC 2.5.1.61). Catalysed by hydroxymethylbilane synthase: hemC (CJ229_002405).
Step 5: Hydroxymethylbilane => Uroporphyrinogen III. Hydroxymethylbilane <=> Uroporphyrinogen III + H2O (R03165, EC 4.2.1.75). Catalysed by uroporphyrinogen-III synthase: CJ229_002400.
Step 6: Uroporphyrinogen III => Coproporphyrinogen III. Uroporphyrinogen III <=> Coproporphyrinogen III + 4 CO2 (R03197, EC 4.1.1.37). Catalysed by uroporphyrinogen decarboxylase: hemE (CJ229_003385).
Step 7: Coproporphyrinogen III => Coproporphyrin III. Coproporphyrinogen III + 3 Oxygen <=> Coproporphyrin III + 3 Hydrogen peroxide (R04178, EC 1.3.3.15). Catalysed by protoporphyrinogen/coproporphyrinogen III oxidase: hemG (CJ229_003375).
Step 8: Coproporphyrin III => Fe-coproporphyrin III. Fe-coproporphyrin III + 2 H+ <=> Coproporphyrin III + Fe2+ (R11329, EC 4.99.1.9). Catalysed by protoporphyrin/coproporphyrin ferrochelatase: hemH (CJ229_003380).
Step 9: Fe-coproporphyrin III => Heme. Fe-coproporphyrin III + 2 Hydrogen peroxide <=> Heme + 2 CO2 + 4 H2O (R11522, EC 1.3.98.5). Catalysed by hydrogen peroxide-dependent heme synthase: hemQ (CJ229_005250).

## Heme biosynthesis, plants and bacteria, glutamate => heme (module M00121, partly present)
Step 1: L-Glutamate => L-Glutamyl-tRNA(Glu). Reaction R05578. No gene is listed for this step.
Step 2: L-Glutamyl-tRNA(Glu) => (S)-4-Amino-5-oxopentanoate. Reaction R04109 (hemA), as in step 1 of module M00926.
Step 3: (S)-4-Amino-5-oxopentanoate => 5-Aminolevulinate. Reaction R02272 (hemL, CJ229_003750), as in step 2 of module M00926.
Step 4: 5-Aminolevulinate => Porphobilinogen. Reaction R00036 (hemB), as in step 3 of module M00926.
Step 5: Porphobilinogen => Hydroxymethylbilane. Reaction R00084 (hemC), as in step 4 of module M00926.
Step 6: Hydroxymethylbilane => Uroporphyrinogen III. Reaction R03165 (CJ229_002400), as in step 5 of module M00926.
Step 7: Uroporphyrinogen III => Coproporphyrinogen III. Reaction R03197 (hemE), as in step 6 of module M00926.
Step 8: Coproporphyrinogen III => Protoporphyrinogen IX. Reaction R03220 or R06895. No gene is listed for this step.
Step 9: Protoporphyrinogen IX => Protoporphyrin. Protoporphyrinogen IX + 3 Oxygen <=> Protoporphyrin + 3 Hydrogen peroxide (R03222, EC 1.3.3.4). Catalysed by protoporphyrinogen/coproporphyrinogen III oxidase: hemG.
Step 10: Protoporphyrin => Heme. Protoporphyrin + Fe2+ <=> Heme + 2 H+ (R00310, EC 4.98.1.1). Catalysed by protoporphyrin/coproporphyrin ferrochelatase: hemH.

## Further reactions
* Uroporphyrinogen I => Coproporphyrinogen I. Uroporphyrinogen I <=> Coproporphyrinogen I + 4 CO2 (R04972, EC 4.1.1.37). Catalysed by uroporphyrinogen decarboxylase: hemE.
* Heme => Heme O. Heme + H2O + trans,trans-Farnesyl diphosphate <=> Heme O + Diphosphate (R07411, EC 2.5.1.141). Catalysed by heme o synthase: cyoE (CJ229_000115).

## Other genes on the map
* CJ229_000110: heme

## Modules complete in this genome
* Heme biosynthesis, bacteria, glutamyl-tRNA => coproporphyrin III => heme (M00926)
